AMP biosynthesis via de novo pathway in Hymenobacter rubripertinctus

Class: Purine metabolism. Proteins placed by automatic annotation (unreviewed entries).

Sub-pathway: AMP from IMP
Step 1 of 2: adenylosuccinate synthase (EC 6.3.4.4). Genes: purA (D0T11_05580, A0A418R3V2)
  IMP + L-aspartate + GTP = N(6)-(1,2-dicarboxyethyl)-AMP + GDP + phosphate + 2 H(+) [RHEA:15753]
Step 2 of 2: adenylosuccinate lyase (EC 4.3.2.2). Genes: D0T11_19380 (A0A418QLS0)
  (2S)-2-[5-amino-1-(5-phospho-beta-D-ribosyl)imidazole-4-carboxamido]succinate = 5-amino-1-(5-phospho-beta-D-ribosyl)imidazole-4-carboxamide + fumarate [RHEA:23920]
  N(6)-(1,2-dicarboxyethyl)-AMP = fumarate + AMP [RHEA:16853]
